Ubiquinone and other terpenoid-quinone biosynthesis - Taeniopygia guttata (zebra finch)
KEGG pathway tgu00130
Organism: Taeniopygia guttata (zebra finch) (Eukaryotes > Animals > Birds > Passeriformes)
Genes are placed on KEGG's reference pathway by orthology. The organism may not use every step.
Class: Metabolism > Metabolism of cofactors and vitamins

Ubiquinone biosynthesis, eukaryotes, 4-hydroxybenzoate + polyprenyl-PP => ubiquinone (module M00128, complete in this genome)
1. 4-Hydroxybenzoate + all-trans-Polyprenyl diphosphate => 4-Hydroxy-3-polyprenylbenzoate. all-trans-Polyprenyl diphosphate + 4-Hydroxybenzoate <=> 4-Hydroxy-3-polyprenylbenzoate + Diphosphate (R05000, EC 2.5.1.39). Catalysed by 4-hydroxybenzoate polyprenyltransferase: COQ2 (100221012).
2. 4-Hydroxy-3-polyprenylbenzoate => 3,4-Dihydroxy-5-polyprenylbenzoate. 4-Hydroxy-3-polyprenylbenzoate + 2 Reduced [2Fe-2S] ferredoxin + Oxygen + 2 H+ <=> 3,4-Dihydroxy-5-polyprenylbenzoate + 2 Oxidized [2Fe-2S] ferredoxin + H2O (R08770, EC 1.14.15.45). Catalysed by 4-hydroxy-3-polyprenylbenzoate 5-hydroxylase / 2-methoxy-6-polyprenylphenol 4-hydroxylase: COQ6 (100222873).
3. 3,4-Dihydroxy-5-polyprenylbenzoate => 3-Methoxy-4-hydroxy-5-polyprenylbenzoate. 3,4-Dihydroxy-5-polyprenylbenzoate + S-Adenosyl-L-methionine <=> 3-Methoxy-4-hydroxy-5-polyprenylbenzoate + S-Adenosyl-L-homocysteine (R08771, EC 2.1.1.114). Catalysed by polyprenyldihydroxybenzoate methyltransferase / 3-demethylubiquinol 3-O-methyltransferase: COQ3 (100226304).
4. 3-Methoxy-4-hydroxy-5-polyprenylbenzoate => 2-Polyprenyl-6-methoxyphenol. 3-Methoxy-4-hydroxy-5-polyprenylbenzoate <=> 2-Polyprenyl-6-methoxyphenol + CO2 (R08772, EC 4.1.1.130). Catalysed by 4-hydroxy-3-methoxy-5-polyprenylbenzoate decarboxylase: COQ4 (100218588).
5. 2-Polyprenyl-6-methoxyphenol => 2-Methoxy-6-all-trans-polyprenyl-1,4-benzoquinol. 2-Polyprenyl-6-methoxyphenol + 2 Reduced [2Fe-2S] ferredoxin + Oxygen + 2 H+ <=> 2-Methoxy-6-all-trans-polyprenyl-1,4-benzoquinol + 2 Oxidized [2Fe-2S] ferredoxin + H2O (R13426, EC 1.14.15.46). Catalysed by 4-hydroxy-3-polyprenylbenzoate 5-hydroxylase / 2-methoxy-6-polyprenylphenol 4-hydroxylase: COQ6.
6. 2-Methoxy-6-all-trans-polyprenyl-1,4-benzoquinol => 5-Methoxy-2-methyl-3-(all-trans-polyprenyl)benzene-1,4-diol. S-Adenosyl-L-methionine + 2-Methoxy-6-all-trans-polyprenyl-1,4-benzoquinol <=> S-Adenosyl-L-homocysteine + 5-Methoxy-2-methyl-3-(all-trans-polyprenyl)benzene-1,4-diol (R09737, EC 2.1.1.201). Catalysed by 2-methoxy-6-polyprenyl-1,4-benzoquinol methylase: COQ5 (100221835).
7. 5-Methoxy-2-methyl-3-(all-trans-polyprenyl)benzene-1,4-diol <=> 2-Polyprenyl-3-methyl-6-methoxy-1,4-benzoquinone. Reaction R13456. No gene is listed for this step.
8. 2-Polyprenyl-3-methyl-6-methoxy-1,4-benzoquinone => 2-Polyprenyl-3-methyl-5-hydroxy-6-methoxy-1,4-benzoquinone. Reaction R13408. No gene is listed for this step.
9. 2-Polyprenyl-3-methyl-5-hydroxy-6-methoxy-1,4-benzoquinone <=> Ubiquinone. 2-Polyprenyl-3-methyl-5-hydroxy-6-methoxy-1,4-benzoquinone + S-Adenosyl-L-methionine <=> Ubiquinone + S-Adenosyl-L-homocysteine (R08781, EC 2.1.1.64). Catalysed by polyprenyldihydroxybenzoate methyltransferase / 3-demethylubiquinol 3-O-methyltransferase: COQ3.

Further reactions
Phylloquinol => Vitamin K1 epoxide. Gla protein + Vitamin K1 epoxide + H2O <=> Gla protein precursor + Phylloquinol + CO2 + Oxygen (R05144, EC 4.1.1.90). Catalysed by vitamin K-dependent gamma-carboxylase: GGCX (100221126).
Vitamin K1 epoxide => Phylloquinone. Phylloquinone + Oxidized dithiothreitol + H2O <=> Vitamin K1 epoxide + Dithiothreitol (R03511, EC 1.17.4.4). Catalysed by vitamin-K-epoxide reductase (warfarin-sensitive): VKORC1L1 (100230928).
Menaquinol => 2,3-Epoxymenaquinone. 2,3-Epoxymenaquinone + Gla protein + H2O <=> Menaquinol + Gla protein precursor + CO2 + Oxygen (R09991, EC 4.1.1.90). Catalysed by vitamin K-dependent gamma-carboxylase: GGCX.
2,3-Epoxymenaquinone => Menaquinone. 2,3-Epoxymenaquinone + Dithiothreitol <=> Menaquinone + Oxidized dithiothreitol + H2O (R09992, EC 1.17.4.4). Catalysed by vitamin-K-epoxide reductase (warfarin-sensitive): VKORC1L1.
L-Tyrosine => 3-(4-Hydroxyphenyl)pyruvate. L-Tyrosine + 2-Oxoglutarate <=> 3-(4-Hydroxyphenyl)pyruvate + L-Glutamate (R00734, EC 2.6.1.5). Catalysed by tyrosine aminotransferase: TAT (100230394).
3-(4-Hydroxyphenyl)pyruvate => Homogentisate. 3-(4-Hydroxyphenyl)pyruvate + Oxygen <=> Homogentisate + CO2 (R02521, EC 1.13.11.27). Catalysed by 4-hydroxyphenylpyruvate dioxygenase: HPD (100224777).
2-Hexaprenyl-3-methyl-5-hydroxy-6-methoxy-1,4-benzoquinone => Ubiquinone. 2-Hexaprenyl-3-methyl-5-hydroxy-6-methoxy-1,4-benzoquinone + S-Adenosyl-L-methionine <=> Ubiquinone-6 + S-Adenosyl-L-homocysteine (R02175, EC 2.1.1.64). Catalysed by polyprenyldihydroxybenzoate methyltransferase / 3-demethylubiquinol 3-O-methyltransferase: COQ3.
S-Adenosyl-L-methionine + 3-Demethylubiquinone-9 <=> S-Adenosyl-L-homocysteine + Ubiquinone-9 (R07235, EC 2.1.1.64). Catalysed by polyprenyldihydroxybenzoate methyltransferase / 3-demethylubiquinol 3-O-methyltransferase: COQ3.
2-Polyprenyl-6-methoxyphenol + Oxygen <=> 2-Polyprenyl-6-methoxy-1,4-benzoquinone + H2O (R08773, EC 1.14.13.-). Catalysed by 4-hydroxy-3-polyprenylbenzoate 5-hydroxylase / 2-methoxy-6-polyprenylphenol 4-hydroxylase: COQ6.
2-Polyprenyl-6-methoxy-1,4-benzoquinone + S-Adenosyl-L-methionine <=> 2-Polyprenyl-3-methyl-6-methoxy-1,4-benzoquinone + S-Adenosyl-L-homocysteine (R08774). Catalysed by 2-methoxy-6-polyprenyl-1,4-benzoquinol methylase: COQ5.

Modules complete in this genome
Ubiquinone biosynthesis, eukaryotes, 4-hydroxybenzoate + polyprenyl-PP => ubiquinone (M00128)
